Biotin biosynthesis in Candidatus Peregrinibacteria bacterium

Genome GCA_016699145.1 (Other_Bacteria); 2 of 8 orthologous groups present.

- UbiE, Ubiquinone/menaquinone biosynthesis C-methylase UbiE/MenG (COG2226): IPG41_00320 (QQR55011.1, 194 aa), IPG41_00875 (QQR55117.1, 224 aa)
- BioF, 7-keto-8-aminopelargonate synthetase (COG0156; EC 2.3.1.47): IPG41_06675 (QQR54834.1, 469 aa)
  6-carboxyhexanoyl-[ACP] + L-alanine + H(+) = (8S)-8-amino-7-oxononanoate + holo-[ACP] + CO2
Not found in this genome: CypX (COG2124), BioW (COG1424), BioA (COG0161), BioD (COG0132), BioB (COG0502), BirA2 (COG0340)
